Organism: Coleophoma crateriformis. Proteins placed by automatic annotation (unreviewed entries).

Sub-pathway: D-ribose 5-phosphate from beta-D-ribopyranose
Step 2 of 2: ribokinase (EC 2.7.1.15). Genes: BP5796_00888 (A0A3D8T9B7)
  D-ribose + ATP = D-ribose 5-phosphate + ADP + H(+) [RHEA:13697]

Pathway: D-ribose degradation (carbohydrate metabolism) in Coleophoma crateriformis.
